Organism: Vibrio casei. Proteins placed by automatic annotation (unreviewed entries).

Sub-pathway: ppGpp from GDP
Step 1 of 1: guanosine-3',5'-bis(diphosphate) 3'-diphosphatase (EC 3.1.7.2). Genes: CIK83_01345 (A0A368LKK3)
  guanosine 3',5'-bis(diphosphate) + H2O = GDP + diphosphate + H(+) [RHEA:14253]

Sub-pathway: ppGpp from GTP
Step 2 of 2: guanosine-5'-triphosphate,3'-diphosphate diphosphatase (EC 3.6.1.40). Genes: gppA (CIK83_00765, A0A368LL74)
  guanosine 3'-diphosphate 5'-triphosphate + H2O = guanosine 3',5'-bis(diphosphate) + phosphate + H(+) [RHEA:13073]

Pathway: ppGpp biosynthesis (purine metabolism) in Vibrio casei.
